Pathway: Citrate cycle (TCA cycle) - Acetobacterium malicum subsp. dehalogenans
KEGG pathway amaj00020
Organism: Acetobacterium malicum subsp. dehalogenans (Prokaryotes > Bacteria > Clostridia > Acetobacterium)
Projected from a reference pathway through KEGG orthologs, so not all of it need apply to this organism.
Only part of this genome's gene assignments is listed here.
Class: Metabolism > Carbohydrate metabolism

[Reactions]
Enzyme N6-(dihydrolipoyl)lysine <=> Enzyme N6-(lipoyl)lysine. Enzyme N6-(dihydrolipoyl)lysine + NAD+ <=> Enzyme N6-(lipoyl)lysine + NADH + H+ (R07618, EC 1.8.1.4). Catalysed by dihydrolipoyl dehydrogenase: lpdA (ACIUZZ_00810), lpdA (ACIUZZ_04120), lpdA (ACIUZZ_12495), lpdA (ACIUZZ_14285).
Pyruvate <=> Acetyl-CoA. 2 Reduced ferredoxin + Acetyl-CoA + CO2 + 2 H+ <=> 2 Oxidized ferredoxin + Pyruvate + CoA (R01196, EC 1.2.7.1). Catalysed by pyruvate-ferredoxin/flavodoxin oxidoreductase: nifJ (ACIUZZ_06030).

[Modules complete in this genome]
Pyruvate oxidation, pyruvate => acetyl-CoA (M00307)
